Glycolysis / Gluconeogenesis - Rubripirellula lacrimiformis
KEGG pathway rlc00010
Organism: Rubripirellula lacrimiformis (Prokaryotes > Bacteria > Planctomycetota > Rubripirellula)
The steps and any description are KEGG's general ones. This genome's genes are matched to them by orthology.
Only part of this genome's gene assignments is listed here.
Class: Metabolism > Carbohydrate metabolism

Glycolysis (Embden-Meyerhof pathway), glucose => pyruvate (module M00001, complete in this genome):
1) alpha-D-Glucose => alpha-D-Glucose 6-phosphate. ATP + alpha-D-Glucose <=> ADP + alpha-D-Glucose 6-phosphate (R01786, EC 2.7.1.2). Catalysed by glucokinase: glcK_1 (K227x_08410), glcK_2 (K227x_25490), glcK_3 (K227x_39520), glcK_4 (K227x_43970).
2) alpha-D-Glucose 6-phosphate <=> D-Fructose 6-phosphate (R13199, EC 5.3.1.9). Catalysed by glucose-6-phosphate isomerase: pgi_1 (K227x_11550), pgi_2 (K227x_62670).
3) D-Fructose 6-phosphate => D-Fructose 1,6-bisphosphate. ATP + D-Fructose 6-phosphate <=> ADP + D-Fructose 1,6-bisphosphate (R00756, EC 2.7.1.11). Catalysed by 6-phosphofructokinase 1: pfkA (K227x_04800); ATP-dependent phosphofructokinase / diphosphate-dependent phosphofructokinase: pfp_2 (K227x_47500).
4) D-Fructose 1,6-bisphosphate <=> Glycerone phosphate + D-Glyceraldehyde 3-phosphate (R01068, EC 4.1.2.13). Catalysed by fructose-bisphosphate aldolase, class II: fbaA (K227x_13000); fructose-bisphosphate aldolase, class I: fbaB (K227x_04680).
5) Glycerone phosphate <=> D-Glyceraldehyde 3-phosphate. Reaction R01015.
6) D-Glyceraldehyde 3-phosphate <=> 3-Phospho-D-glyceroyl phosphate. D-Glyceraldehyde 3-phosphate + Orthophosphate + NAD+ <=> 3-Phospho-D-glyceroyl phosphate + NADH + H+ (R01061, EC 1.2.1.12). Catalysed by glyceraldehyde 3-phosphate dehydrogenase (phosphorylating): gapA (K227x_00760).
7) 3-Phospho-D-glyceroyl phosphate <=> 3-Phospho-D-glycerate. ATP + 3-Phospho-D-glycerate <=> ADP + 3-Phospho-D-glyceroyl phosphate (R01512, EC 2.7.2.3). Catalysed by phosphoglycerate kinase: pgk (K227x_29560).
8) 3-Phospho-D-glycerate <=> 2-Phospho-D-glycerate. 2-Phospho-D-glycerate <=> 3-Phospho-D-glycerate (R01518, EC 5.4.2.11, 5.4.2.12). Catalysed by 2,3-bisphosphoglycerate-dependent phosphoglycerate mutase: gpmA_1 (K227x_05240), gpmA_2 (K227x_23960); 2,3-bisphosphoglycerate-independent phosphoglycerate mutase: gpmI (K227x_11540); 2,3-bisphosphoglycerate-dependent phosphoglycerate mutase: K227x_45080.
9) 2-Phospho-D-glycerate <=> Phosphoenolpyruvate. 2-Phospho-D-glycerate <=> Phosphoenolpyruvate + H2O (R00658, EC 4.2.1.11). Catalysed by enolase 1/2/3: eno (K227x_47540).
10) Phosphoenolpyruvate => Pyruvate. ATP + Pyruvate <=> ADP + Phosphoenolpyruvate (R00200, EC 2.7.1.40). Catalysed by pyruvate kinase: pyk (K227x_63180).

Pyruvate oxidation, pyruvate => acetyl-CoA (module M00307, complete in this genome):
1) Pyruvate + Thiamin diphosphate => 2-(alpha-Hydroxyethyl)thiamine diphosphate. Pyruvate + Thiamin diphosphate <=> 2-(alpha-Hydroxyethyl)thiamine diphosphate + CO2 (R00014, EC 1.2.4.1). Catalysed by pyruvate dehydrogenase E1 component: aceE (K227x_17250).
2) 2-(alpha-Hydroxyethyl)thiamine diphosphate + Enzyme N6-(lipoyl)lysine <=> [Dihydrolipoyllysine-residue acetyltransferase] S-acetyldihydrolipoyllysine + Thiamin diphosphate (R03270, EC 1.2.4.1). Catalysed by pyruvate dehydrogenase E1 component: aceE.
3) [Dihydrolipoyllysine-residue acetyltransferase] S-acetyldihydrolipoyllysine <=> Acetyl-CoA + Enzyme N6-(dihydrolipoyl)lysine. Acetyl-CoA + Enzyme N6-(dihydrolipoyl)lysine <=> CoA + [Dihydrolipoyllysine-residue acetyltransferase] S-acetyldihydrolipoyllysine (R02569, EC 2.3.1.12). Catalysed by pyruvate dehydrogenase E2 component (dihydrolipoyllysine-residue acetyltransferase): pdhC (K227x_17240).
- Alternative to steps 1-3: Pyruvate => Acetyl-CoA. Pyruvate + CoA + NAD+ <=> Acetyl-CoA + CO2 + NADH + H+ (R00209, EC 1.2.1.104). Catalysed by pyruvate dehydrogenase E1 component: aceE; dihydrolipoyl dehydrogenase: lpdA (K227x_00590), lpdG (K227x_33130); pyruvate dehydrogenase E2 component (dihydrolipoyllysine-residue acetyltransferase): pdhC. Alternatively: 2 Reduced ferredoxin + Acetyl-CoA + CO2 + 2 H+ <=> 2 Oxidized ferredoxin + Pyruvate + CoA (R01196, EC 1.2.7.11). Catalysed by 2-oxoglutarate/2-oxoacid ferredoxin oxidoreductase subunit alpha: korA (K227x_37650); 2-oxoglutarate/2-oxoacid ferredoxin oxidoreductase subunit beta: korB (K227x_37640).
4) Enzyme N6-(dihydrolipoyl)lysine <=> Enzyme N6-(lipoyl)lysine. Enzyme N6-(dihydrolipoyl)lysine + NAD+ <=> Enzyme N6-(lipoyl)lysine + NADH + H+ (R07618, EC 1.8.1.4). Catalysed by dihydrolipoyl dehydrogenase: lpdA, lpdG.

Further reactions:
- Oxaloacetate => Phosphoenolpyruvate. ATP + Oxaloacetate <=> ADP + Phosphoenolpyruvate + CO2 (R00341, EC 4.1.1.49). Catalysed by phosphoenolpyruvate carboxykinase (ATP): pckA (K227x_44120).
- alpha-D-Glucose <=> beta-D-Glucose (R01602, EC 5.1.3.3). Catalysed by aldose 1-epimerase: mro_1 (K227x_24440), mro_2 (K227x_43900).
- beta-D-Glucose => beta-D-Glucose 6-phosphate. ATP + beta-D-Glucose <=> ADP + beta-D-Glucose 6-phosphate (R01600, EC 2.7.1.2). Catalysed by glucokinase: glcK_1, glcK_2, glcK_3, glcK_4.
- alpha-D-Glucose 6-phosphate <=> beta-D-Glucose 6-phosphate (R02739, EC 5.1.3.15, 5.3.1.9). Catalysed by glucose-6-phosphate 1-epimerase: yeaD (K227x_53010); glucose-6-phosphate isomerase: pgi_1, pgi_2.
- alpha-D-Glucose 6-phosphate <=> beta-D-Fructose 6-phosphate (R02740, EC 5.3.1.9). Catalysed by glucose-6-phosphate isomerase: pgi_1, pgi_2.
- D-Fructose 6-phosphate <=> D-Fructose 1,6-bisphosphate. Diphosphate + D-Fructose 6-phosphate <=> Orthophosphate + D-Fructose 1,6-bisphosphate (R00764, EC 2.7.1.90). Catalysed by diphosphate-dependent phosphofructokinase: pfp_1 (K227x_39060); ATP-dependent phosphofructokinase / diphosphate-dependent phosphofructokinase: pfp_2.
- Pyruvate <=> Phosphoenolpyruvate. ATP + Pyruvate + Orthophosphate <=> AMP + Phosphoenolpyruvate + Diphosphate (R00206, EC 2.7.9.1). Catalysed by pyruvate, orthophosphate dikinase: ppdK (K227x_15240).
- Acetate => Acetyl-CoA. ATP + Acetate + CoA <=> AMP + Diphosphate + Acetyl-CoA (R00235, EC 6.2.1.1). Catalysed by acetyl-CoA synthetase: acsA (K227x_29450).
- Acetaldehyde <=> Acetate. Acetaldehyde + NAD+ + H2O <=> Acetate + NADH + H+ (R00710, EC 1.2.1.3). Catalysed by aldehyde dehydrogenase (NAD+): betB (K227x_16610), aldA (K227x_55870).
- (S)-Lactate <=> Pyruvate. (S)-Lactate + NAD+ <=> Pyruvate + NADH + H+ (R00703, EC 1.1.1.27). Catalysed by L-lactate dehydrogenase: ldh_1 (K227x_16090), ldh_2 (K227x_57560).
- Ethanol <=> Acetaldehyde. Ethanol + NADP+ <=> Acetaldehyde + NADPH + H+ (R00746, EC 1.1.1.2). Catalysed by alcohol/geraniol dehydrogenase (NADP+): ahr (K227x_06490).
- D-Glucose 1-phosphate <=> alpha-D-Glucose 6-phosphate (R00959, EC 5.4.2.2). Catalysed by phosphoglucomutase: pgm (K227x_23860), pgcA (K227x_47210).

Modules complete in this genome:
- Glycolysis, core module involving three-carbon compounds (M00002)
- Glycolysis (Embden-Meyerhof pathway), glucose => pyruvate (M00001)
- Pyruvate oxidation, pyruvate => acetyl-CoA (M00307)
